Methylglyoxal degradation in Marivita geojedonensis

Class: Secondary metabolite metabolism. Proteins placed by automatic annotation (unreviewed entries).

Sub-pathway: (R)-lactate from methylglyoxal
Step 2 of 2: hydroxyacylglutathione hydrolase (EC 3.1.2.6). Genes: gloB (MGEO_01440, A0A1X4NQN1)
  an S-(2-hydroxyacyl)glutathione + H2O = a 2-hydroxy carboxylate + glutathione + H(+) [RHEA:21864]
